Purine nucleoside salvage in Paracoccus sigandri

Class: Purine metabolism. Proteins placed by automatic annotation (unreviewed entries).

Other members. Genes: D3P05_11610 (A0A419A6F5)
